IMP biosynthesis via salvage pathway in Aquisalibacillus elongatus

Class: Purine metabolism. Proteins placed by automatic annotation (unreviewed entries).

Sub-pathway: IMP from hypoxanthine
Step 1 of 1: hypoxanthine phosphoribosyltransferase (EC 2.4.2.8). Genes: EDC24_2491 (A0A3N5B250)
  IMP + diphosphate = hypoxanthine + 5-phospho-alpha-D-ribose 1-diphosphate [RHEA:17973]
  GMP + diphosphate = guanine + 5-phospho-alpha-D-ribose 1-diphosphate [RHEA:25424]
